Organism: Spirodela polyrhiza
Source: MapMan bin assignment (PLAZA 5.0)

Genes assigned to this bin (1):
- Spipo6G0069100

MapMan bin: Carbohydrate metabolism > nucleotide sugar biosynthesis > GDP-D-mannose biosynthesis > GDP-D-mannose pyrophosphohydrolase (NUDT9)
Identifier: 3.13.1.3
Parent bin: Carbohydrate metabolism > nucleotide sugar biosynthesis > GDP-D-mannose biosynthesis
